Organism: Ceratocystis platani. Proteins placed by automatic annotation (unreviewed entries).

Sub-pathway: XMP from IMP
Step 1 of 1: IMP dehydrogenase (EC 1.1.1.205). Genes: CFO_g1504 (A0A0F8B652)
  IMP + NAD(+) + H2O = XMP + NADH + H(+) [RHEA:11708]

Pathway: XMP biosynthesis via de novo pathway (purine metabolism) in Ceratocystis platani.
